# Potri.002G149000 targets

Organism: Populus trichocarpa
Source: PlantRegMap
Method: promoter motif matches that lie in conserved elements or pass the FunTFBS conservation filter

Targets with a functional binding site (FunTFBS) (16):
Potri.001G133400, Potri.001G305500, Potri.002G248500, Potri.003G100100, Potri.003G157600, Potri.004G091200, Potri.005G034200, Potri.006G144900, Potri.007G017500, Potri.007G101700, Potri.008G096700, Potri.008G097500, Potri.012G130200, Potri.016G059200, Potri.019G132200, Potri.T111000

Targets with a motif in a conserved element (211):
Potri.007G067800, Potri.014G075100, Potri.006G066800, Potri.013G137900, Potri.005G171000, Potri.003G213500, Potri.010G142100, Potri.007G097900, Potri.010G192100, Potri.019G051900, Potri.008G164500, Potri.008G047200, Potri.010G068100, Potri.006G181400, Potri.001G098600, Potri.001G146100, Potri.013G100300, Potri.013G142800, Potri.011G051200, Potri.002G081300, Potri.018G104000, Potri.013G032000, Potri.016G025100, Potri.014G001400, Potri.008G130800,
Potri.018G052700, Potri.005G124900, Potri.010G171900, Potri.001G254500, Potri.013G142900, Potri.006G141800, Potri.005G137500, Potri.005G071900, Potri.018G071600, Potri.003G033100, Potri.002G047700, Potri.004G051000, Potri.018G048700, Potri.007G091700, Potri.006G117500, Potri.015G087700, Potri.004G004700, Potri.003G083800, Potri.002G046700, Potri.002G028500, Potri.008G062700, Potri.018G028700, Potri.003G049000, Potri.001G026500, Potri.006G034500,
Potri.007G126500, Potri.003G090700, Potri.013G107800, Potri.007G091200, Potri.009G062500, Potri.010G057300, Potri.004G220600, Potri.017G027100, Potri.006G228300, Potri.001G001300, Potri.006G027400, Potri.019G084500, Potri.008G149000, Potri.008G141000, Potri.001G012300, Potri.013G141100, Potri.003G122700, Potri.T130600, Potri.001G256300, Potri.012G104800, Potri.018G036800, Potri.012G132900, Potri.013G092400, Potri.019G078700, Potri.005G216300,
Potri.003G003500, Potri.006G211600, Potri.018G139600, Potri.006G231400, Potri.005G154700, Potri.003G218200, Potri.001G044400, Potri.016G050700, Potri.010G068000, Potri.006G130000, Potri.001G075100, Potri.003G058500, Potri.012G021900, Potri.019G112900, Potri.014G170400, Potri.014G166400, Potri.003G069500, Potri.014G142300, Potri.006G110500, Potri.004G091400, Potri.009G077700, Potri.008G110100, Potri.005G022600, Potri.001G258600, Potri.011G113000,
Potri.011G083000, Potri.005G142600, Potri.005G208900, Potri.008G046300, Potri.010G106600, Potri.014G002500, Potri.015G069900, Potri.004G062900, Potri.006G280200, Potri.006G253100, Potri.008G154200, Potri.018G072500, Potri.002G036100, Potri.009G005900, Potri.018G128100, Potri.002G009900, Potri.009G035100, Potri.003G155900, Potri.012G063800, Potri.008G138600, Potri.010G138700, Potri.001G060800, Potri.005G154800, Potri.001G116200, Potri.013G143300,
Potri.001G205400, Potri.005G190000, Potri.008G065400, Potri.018G027000, Potri.018G112800, Potri.013G141200, Potri.001G343700, Potri.018G128000, Potri.003G095400, Potri.006G278100, Potri.019G074600, Potri.007G002700, Potri.006G188900, Potri.003G121200, Potri.001G255900, Potri.005G058000, Potri.013G139200, Potri.005G215400, Potri.019G074700, Potri.003G069400, Potri.010G180200, Potri.014G148900, Potri.002G244500, Potri.019G080900, Potri.001G066200,
Potri.001G291900, Potri.009G064900, Potri.016G085500, Potri.008G191600, Potri.010G252100, Potri.005G170800, Potri.007G023000, Potri.013G031800, Potri.008G014900, Potri.010G111200, Potri.008G171800, Potri.001G316700, Potri.005G227700, Potri.013G105100, Potri.004G123900, Potri.010G025900, Potri.017G048800, Potri.008G152800, Potri.004G216200, Potri.011G058000, Potri.001G424300, Potri.018G068400, Potri.014G175300, Potri.004G141400, Potri.006G214500,
Potri.005G190100, Potri.006G231300, Potri.003G177200, Potri.001G375700, Potri.010G044500, Potri.006G191600, Potri.019G062400, Potri.T034800, Potri.003G048900, Potri.015G014000, Potri.010G169300, Potri.006G117100, Potri.012G015300, Potri.013G107300, Potri.010G039300, Potri.004G039600, Potri.012G047300, Potri.009G040300, Potri.008G154300, Potri.010G161000, Potri.001G120200, Potri.010G077900, Potri.002G137000, Potri.005G118200, Potri.013G137800,
Potri.T141100, Potri.003G203100, Potri.015G135200, Potri.010G056500, Potri.011G054700, Potri.016G114900, Potri.006G195100, Potri.012G015100, Potri.006G280400, Potri.T159100, Potri.001G049400
